Pentose phosphate pathway - Synechocystis sp. PCC 6803
KEGG pathway syz00030
Organism: Synechocystis sp. PCC 6803 (Prokaryotes > Bacteria > Cyanobacteriota > Synechocystis)
Genes are placed on KEGG's reference pathway by orthology. The organism may not use every step.
Class: Metabolism > Carbohydrate metabolism

Pentose phosphate pathway (Pentose phosphate cycle) (module M00004, complete in this genome):
Step 1: beta-D-Glucose 6-phosphate => D-Glucono-1,5-lactone 6-phosphate. beta-D-Glucose 6-phosphate + NADP+ <=> D-Glucono-1,5-lactone 6-phosphate + NADPH + H+ (R02736, EC 1.1.1.363, 1.1.1.49). Catalysed by glucose-6-phosphate 1-dehydrogenase: zwf (MYO_18830). Alternatively: beta-D-Glucose 6-phosphate + NAD+ <=> D-Glucono-1,5-lactone 6-phosphate + NADH + H+ (R10907, EC 1.1.1.363). Catalysed by glucose-6-phosphate 1-dehydrogenase: zwf.
Step 2: D-Glucono-1,5-lactone 6-phosphate => 6-Phospho-D-gluconate. D-Glucono-1,5-lactone 6-phosphate + H2O <=> 6-Phospho-D-gluconate (R02035, EC 3.1.1.31). Catalysed by 6-phosphogluconolactonase: devB (MYO_130570).
Step 3: 6-Phospho-D-gluconate => D-Ribulose 5-phosphate. 6-Phospho-D-gluconate + NADP+ <=> D-Ribulose 5-phosphate + CO2 + NADPH + H+ (R01528, EC 1.1.1.44). Catalysed by 6-phosphogluconate dehydrogenase: gnd (MYO_121610). Alternatively: 6-Phospho-D-gluconate + NAD+ <=> D-Ribulose 5-phosphate + CO2 + NADH + H+ (R10221, EC 1.1.1.343). Catalysed by 6-phosphogluconate dehydrogenase: gnd.
Step 4: D-Ribulose 5-phosphate <=> D-Xylulose 5-phosphate (R01529, EC 5.1.3.1). Catalysed by ribulose-phosphate 3-epimerase: cfxE (MYO_115760).
Step 5: From the product of step 3: D-Ribulose 5-phosphate <=> D-Ribose 5-phosphate. D-Ribose 5-phosphate <=> D-Ribulose 5-phosphate (R01056, EC 5.3.1.6). Catalysed by ribose 5-phosphate isomerase A: rpiA (MYO_124750); ribose 5-phosphate isomerase B: rpiB (MYO_117710).
Step 6: D-Ribose 5-phosphate + D-Xylulose 5-phosphate <=> Sedoheptulose 7-phosphate + D-Glyceraldehyde 3-phosphate. Sedoheptulose 7-phosphate + D-Glyceraldehyde 3-phosphate <=> D-Ribose 5-phosphate + D-Xylulose 5-phosphate (R01641, EC 2.2.1.1). Catalysed by transketolase: tktA (MYO_17410).
Step 7: Sedoheptulose 7-phosphate + D-Glyceraldehyde 3-phosphate <=> D-Erythrose 4-phosphate + D-Fructose 6-phosphate (R08575, EC 2.2.1.2). Catalysed by transaldolase: talB (MYO_12370).
Step 8: D-Erythrose 4-phosphate + D-Xylulose 5-phosphate <=> D-Fructose 6-phosphate + D-Glyceraldehyde 3-phosphate. D-Fructose 6-phosphate + D-Glyceraldehyde 3-phosphate <=> D-Erythrose 4-phosphate + D-Xylulose 5-phosphate (R01067, EC 2.2.1.1). Catalysed by transketolase: tktA.
Step 9: D-Fructose 6-phosphate <=> alpha-D-Glucose 6-phosphate. alpha-D-Glucose 6-phosphate <=> D-Fructose 6-phosphate (R13199, EC 5.3.1.9). Catalysed by glucose-6-phosphate isomerase: pgi (MYO_116080).
Step 10: alpha-D-Glucose 6-phosphate <=> beta-D-Glucose 6-phosphate (R02739, EC 5.3.1.9). Catalysed by glucose-6-phosphate isomerase: pgi.

Formaldehyde assimilation, ribulose monophosphate pathway (module M00345, partly present):
Step 1: D-Ribulose 5-phosphate + Formaldehyde <=> D-arabino-Hex-3-ulose 6-phosphate. Reaction R05338. No gene is listed for this step.
Step 2: D-arabino-Hex-3-ulose 6-phosphate <=> D-Fructose 6-phosphate. Reaction R05339. No gene is listed for this step.
Step 3: D-Fructose 6-phosphate => D-Fructose 1,6-bisphosphate. ATP + D-Fructose 6-phosphate <=> ADP + D-Fructose 1,6-bisphosphate (R00756, EC 2.7.1.11). Catalysed by ATP-dependent phosphofructokinase / diphosphate-dependent phosphofructokinase: pfkA (MYO_12710), pfkA (MYO_128330).
Step 4: D-Fructose 1,6-bisphosphate <=> D-Glyceraldehyde 3-phosphate. D-Fructose 1,6-bisphosphate <=> Glycerone phosphate + D-Glyceraldehyde 3-phosphate (R01068, EC 4.1.2.13). Catalysed by fructose-bisphosphate aldolase, class I: fda (MYO_118460); fructose-bisphosphate aldolase, class II: cbbA (MYO_122430).

Further reactions:
2-Dehydro-3-deoxy-6-phospho-D-gluconate <=> D-Glyceraldehyde 3-phosphate + Pyruvate (R05605, EC 4.1.2.14). Catalysed by 2-dehydro-3-deoxyphosphogluconate aldolase / (4S)-4-hydroxy-2-oxoglutarate aldolase: eda (MYO_126950).
D-Ribose 5-phosphate <=> 5-Phospho-alpha-D-ribose 1-diphosphate. ATP + D-Ribose 5-phosphate <=> AMP + 5-Phospho-alpha-D-ribose 1-diphosphate (R01049, EC 2.7.6.1). Catalysed by ribose-phosphate pyrophosphokinase: prsA (MYO_126670).
D-Xylulose 5-phosphate => D-Glyceraldehyde 3-phosphate. D-Xylulose 5-phosphate + Orthophosphate <=> Acetyl phosphate + D-Glyceraldehyde 3-phosphate + H2O (R01621, EC 4.1.2.9). Catalysed by xylulose-5-phosphate/fructose-6-phosphate phosphoketolase: MYO_131380.
D-Fructose 6-phosphate <=> D-Fructose 1,6-bisphosphate. Diphosphate + D-Fructose 6-phosphate <=> Orthophosphate + D-Fructose 1,6-bisphosphate (R00764, EC 2.7.1.90). Catalysed by ATP-dependent phosphofructokinase / diphosphate-dependent phosphofructokinase: pfkA.
D-Fructose 1,6-bisphosphate => D-Fructose 6-phosphate. D-Fructose 1,6-bisphosphate + H2O <=> D-Fructose 6-phosphate + Orthophosphate (R00762, EC 3.1.3.11). Catalysed by fructose-1,6-bisphosphatase I: fbp (MYO_118610); fructose-1,6-bisphosphatase II / sedoheptulose-1,7-bisphosphatase: glpX (MYO_114250).
alpha-D-Glucose 6-phosphate <=> beta-D-Fructose 6-phosphate (R02740, EC 5.3.1.9). Catalysed by glucose-6-phosphate isomerase: pgi.
alpha-D-Ribose 1-phosphate <=> D-Ribose 5-phosphate (R01057, EC 5.4.2.2). Catalysed by phosphoglucomutase: pgm (MYO_130890).
beta-D-Glucose <=> D-Glucono-1,5-lactone. beta-D-Glucose + NAD+ <=> D-Glucono-1,5-lactone + NADH + H+ (R01520, EC 1.1.1.47). Catalysed by glucose 1-dehydrogenase: gdh (MYO_111640).
beta-D-Glucose <=> D-Glucono-1,5-lactone. beta-D-Glucose + NADP+ <=> D-Glucono-1,5-lactone + NADPH + H+ (R01521, EC 1.1.1.47). Catalysed by glucose 1-dehydrogenase: gdh.
2-Deoxy-D-ribose 5-phosphate <=> D-Glyceraldehyde 3-phosphate. 2-Deoxy-D-ribose 5-phosphate <=> D-Glyceraldehyde 3-phosphate + Acetaldehyde (R01066, EC 4.1.2.4). Catalysed by deoxyribose-phosphate aldolase: deoC (MYO_110970).

Modules complete in this genome:
Pentose phosphate pathway (Pentose phosphate cycle) (M00004)
PRPP biosynthesis, ribose-5P => PRPP (M00005)
Pentose phosphate pathway, oxidative phase, glucose-6P => ribulose-5P (M00006)
Pentose phosphate pathway, non-oxidative phase, fructose-6P => ribose-5P (M00007)
